Organism: Trametes pubescens. Proteins placed by automatic annotation (unreviewed entries).

Member: succinate-semialdehyde dehydrogenase (NAD(+)) (EC 1.2.1.24); succinate-semialdehyde dehydrogenase [NAD(P)(+)] (EC 1.2.1.16); succinate-semialdehyde dehydrogenase (NADP(+)) (EC 1.2.1.79). Genes: TRAPUB_13161 (A0A1M2VRS1)
  succinate semialdehyde + NAD(+) + H2O = succinate + NADH + 2 H(+) [RHEA:13217]
  succinate semialdehyde + NADP(+) + H2O = succinate + NADPH + 2 H(+) [RHEA:13213]

Pathway: 4-aminobutanoate degradation (amino-acid degradation) in Trametes pubescens.
